Organism: Lactuca sativa
Source: MapMan bin assignment (PLAZA 5.0)

Component (1):
Lsat_1_v5_gn_1_56161

MapMan bin: RNA processing > mRNA silencing > transacting siRNA pathway > DRB4-DRB7.1 dsRNA-binding regulator complex
Identifier: 16.9.1.4
Parent bin: RNA processing > mRNA silencing > transacting siRNA pathway
Child terms with annotated genes: RNA processing > mRNA silencing > transacting siRNA pathway > DRB4-DRB7.1 dsRNA-binding regulator complex > component DRB4 (1)
